Pathway: Nicotinate and nicotinamide metabolism - Pseudorhizobium banfieldiae
KEGG pathway rht00760
Organism: Pseudorhizobium banfieldiae (Prokaryotes > Bacteria > Alphaproteobacteria > Pseudorhizobium)
Genes are placed on KEGG's reference pathway by orthology. The organism may not use every step.
Class: Metabolism > Metabolism of cofactors and vitamins

## Reactions
  Nicotinate D-ribonucleotide <=> Deamino-NAD+. ATP + Nicotinate D-ribonucleotide <=> Diphosphate + Deamino-NAD+ (R03005, EC 2.7.7.18). Catalysed by nicotinate-nucleotide adenylyltransferase: nadD (NT26_3175).
  Deamino-NAD+ => NAD+. ATP + Deamino-NAD+ + Ammonia <=> AMP + Diphosphate + NAD+ (R00189, EC 6.3.1.5). Catalysed by NAD+ synthase: nadE (NT26_0067), nadE2 (NT26_1217), nadE (NT26_1706).
  Succinate semialdehyde => Succinate. Succinate semialdehyde + NAD+ + H2O <=> Succinate + NADH + H+ (R00713, EC 1.2.1.16). Catalysed by succinate-semialdehyde dehydrogenase / glutarate-semialdehyde dehydrogenase: gabD (NT26_0342), gabD (NT26_2237), gabD (NT26_2879), araE (NT26_p10258), gabD (NT26_p10280).
  Succinate semialdehyde => Succinate. Succinate semialdehyde + NADP+ + H2O <=> Succinate + NADPH + H+ (R00714, EC 1.2.1.16, 1.2.1.79). Catalysed by succinate-semialdehyde dehydrogenase / glutarate-semialdehyde dehydrogenase: gabD, araE.
  Nicotinate D-ribonucleotide <=> Nicotinate. Nicotinate D-ribonucleotide + Diphosphate + ADP + Orthophosphate <=> Nicotinate + 5-Phospho-alpha-D-ribose 1-diphosphate + ATP + H2O + H+ (R01724, EC 6.3.4.21). Catalysed by nicotinate phosphoribosyltransferase: pncB (NT26_4093).
  Nicotinate D-ribonucleotide => Nicotinate D-ribonucleoside. Nicotinate D-ribonucleotide + H2O <=> Nicotinate D-ribonucleoside + Orthophosphate (R03346, EC 3.1.3.5). Catalysed by 5'/3'-nucleotidase: surE (NT26_1580); 5'-nucleotidase / UDP-sugar diphosphatase: NT26_2727.
  Nicotinate D-ribonucleoside <=> Nicotinate. Nicotinate D-ribonucleoside + Orthophosphate <=> Nicotinate + alpha-D-Ribose 1-phosphate + H+ (R02295, EC 2.4.2.1). Catalysed by purine-nucleoside phosphorylase: punA (NT26_4169).
  Deamino-NAD+ => Nicotinate D-ribonucleotide. Deamino-NAD+ + H2O <=> AMP + Nicotinate D-ribonucleotide (R03004, EC 3.6.1.22, 3.6.1.9). Catalysed by NAD+ diphosphatase: NT26_4038; nucleoside triphosphate diphosphatase: NT26_1640.
  Nicotinamide => Nicotinate. Nicotinamide + H2O <=> Nicotinate + Ammonia (R01268, EC 3.5.1.19). Catalysed by nicotinamidase/pyrazinamidase: pncA (NT26_2124).
  NAD+ => Nicotinamide D-ribonucleotide. NAD+ + H2O <=> AMP + Nicotinamide D-ribonucleotide (R00103, EC 3.6.1.22, 3.6.1.9). Catalysed by NAD+ diphosphatase: NT26_4038; nucleoside triphosphate diphosphatase: NT26_1640.
  Nicotinamide D-ribonucleotide <=> NAD+. ATP + Nicotinamide D-ribonucleotide <=> Diphosphate + NAD+ (R00137, EC 2.7.7.18). Catalysed by nicotinate-nucleotide adenylyltransferase: nadD.
  NAD+ => NADP+. ATP + NAD+ <=> ADP + NADP+ (R00104, EC 2.7.1.23). Catalysed by NAD+ kinase: ppnK (NT26_1335).
  NAD+ <=> NADP+. NADPH + NAD+ <=> NADP+ + NADH (R00112, EC 1.6.1.1). Catalysed by NAD(P) transhydrogenase: sthA (NT26_2027).
  NAD+ <=> NADP+. NADPH + NAD+ + H+ <=> NADP+ + NADH + H+ (R13176, EC 7.1.1.1). Catalysed by proton-translocating NAD(P)+ transhydrogenase subunit alpha: pntA (NT26_2773), pntAB (NT26_2774); proton-translocating NAD(P)+ transhydrogenase subunit beta: pntB (NT26_2775).
  Nicotinamide D-ribonucleotide => Nicotinate D-ribonucleotide. Nicotinamide D-ribonucleotide + H2O <=> Nicotinate D-ribonucleotide + Ammonia (R02322, EC 3.5.1.42). Catalysed by nicotinamide-nucleotide amidase: NT26_1628.
  Nicotinamide D-ribonucleotide => Nicotinamide-beta-riboside. Nicotinamide D-ribonucleotide + H2O <=> Nicotinamide-beta-riboside + Orthophosphate (R02323, EC 3.1.3.5). Catalysed by 5'/3'-nucleotidase: surE; 5'-nucleotidase / UDP-sugar diphosphatase: NT26_2727.
  Nicotinamide-beta-riboside <=> Nicotinamide. Nicotinamide-beta-riboside + Orthophosphate <=> Nicotinamide + alpha-D-Ribose 1-phosphate (R02294, EC 2.4.2.1). Catalysed by purine-nucleoside phosphorylase: punA.
